N(7)-methylguanine-tRNA biosynthesis in Sphingorhabdus wooponensis

Class: tRNA modification. Proteins placed by automatic annotation (unreviewed entries).

Member: tRNA (guanine(46)-N(7))-methyltransferase (EC 2.1.1.33). Genes: trmB (D7D48_01780, A0A426RRI3)
  guanosine(46) in tRNA + S-adenosyl-L-methionine = N(7)-methylguanosine(46) in tRNA + S-adenosyl-L-homocysteine [RHEA:42708]
